# Chloroalkane and chloroalkene degradation - Algimonas porphyrae
KEGG pathway apop00625
Organism: Algimonas porphyrae (Prokaryotes > Bacteria > Alphaproteobacteria > Algimonas)
The steps and any description are KEGG's general ones. This genome's genes are matched to them by orthology.
Only part of this genome's gene assignments is listed here.
Class: Metabolism > Xenobiotics biodegradation and metabolism

## Reactions
* 1,2-Dichloroethane => 2-Chloroethanol. 1,2-Dichloroethane + H2O <=> 2-Chloroethanol + Hydrochloric acid (R05284, EC 3.8.1.5). Catalysed by haloalkane dehalogenase: AB6B39_08765.
* trans-1,3-Dichloropropene => trans-3-Chloro-2-propene-1-ol. trans-1,3-Dichloropropene + H2O <=> trans-3-Chloro-2-propene-1-ol + Hydrochloric acid (R05367, EC 3.8.1.5). Catalysed by haloalkane dehalogenase: AB6B39_08765.
* cis-1,3-Dichloropropene => cis-3-Chloro-2-propene-1-ol. cis-1,3-Dichloropropene + H2O <=> cis-3-Chloro-2-propene-1-ol + Hydrochloric acid (R05368, EC 3.8.1.5). Catalysed by haloalkane dehalogenase: AB6B39_08765.
